A KEGG organism pathway
Organism: Myotis yumanensis (Yuma myotis) (Eukaryotes > Animals > Mammals > Chiroptera)
Genes are placed on KEGG's reference pathway by orthology. The organism may not use every step.

[Interactions and regulation (reference wiring, genes placed by orthology)]
- PTPRC activates LCK and FYN by dephosphorylation.
- FYN activates LCK and ZAP70 by phosphorylation.
- LCK activates ZAP70 by phosphorylation.
- ZAP70 binds CD247 and DLG1.
- ZAP70 activates MAPK11 group (MAPK11, MAPK12, MAPK13, MAPK14), LAT and LCP2 by phosphorylation.
- CD247 binds FYN (phosphorylation).
- DLG1 binds MAPK11 group.
- MAPK11 group indirectly activates NFATC2/NFATC1/NFATC3.
- NFATC2/NFATC1/NFATC3 induces expression of IL2, IL4, IL5, IL10, IFNG, CSF2, TNF and CDK4.
- LAT binds GRAP2.
- GRAP2 binds LCP2.
- CD4/CD8A/CD8B binds LCK.
- CD3E binds FYN (phosphorylation).
- CBLB inhibits LCK and FYN by ubiquitination.
- CBLB inhibits ZAP70 by ubiquitination.
- NCK1 binds LCP2.
- NCK1 activates PAK1 group (PAK1, PAK2, PAK5, PAK6) by phosphorylation.
- GRB2 binds LAT.
- GRB2 activates SOS2/SOS1.
- SOS2/SOS1 activates RASGRP1.
- RASGRP1 activates HRAS/KRAS/NRAS.
- HRAS/KRAS/NRAS acts indirectly on FOS/JUN.
- HRAS/KRAS/NRAS activates RAF1.
- RAF1 activates MAP2K1/MAP2K2 by phosphorylation.
- MAP2K1/MAP2K2 activates MAPK1/MAPK3 by phosphorylation.
- MAPK1/MAPK3 activates FOS/JUN by phosphorylation.
- FOS/JUN induces expression of IL2, IL4, IL5, IL10, IFNG, CSF2, TNF and CDK4.
- ITK/TEC binds LCP2.
- ITK/TEC activates VAV3/VAV1/VAV2 and PLCG1 by phosphorylation.
- VAV3/VAV1/VAV2 binds LCP2.
- VAV3/VAV1/VAV2 activates CDC42/RHOA/139017424 [RHOA].
- PLCG1 binds LCP2 and LAT.
- PLCG1 is linked to PRKCQ and RASGRP1 via Diacylglycerol.
- PLCG1 activates D-myo-Inositol 1,4,5-trisphosphate.
- PRKCQ activates MAP3K7.
- PRKCQ activates CARD11 by phosphorylation.
- MAP3K7 activates IKBKB by phosphorylation.
- IKBKB phosphorylates NFKBIB/NFKBIA.
- NFKBIB/NFKBIA dissociates from NFKB1/RELA.
- NFKB1/RELA induces expression of IL2, IL4, IL5, IL10, IFNG, CSF2, TNF and CDK4.
- Calcium cation activates PPP3CA group (PPP3CA, PPP3CC, PPP3CB, PPP3R1, PPP3R2).
- PPP3CA group activates NFATC2/NFATC1/NFATC3 by dephosphorylation.
- PTPN6/PTPN11 binds PDCD1 and CTLA4.
- PTPN6/PTPN11 inhibits ZAP70, CD247 and PIK3CD group (PIK3CD, PIK3CA, PIK3CB, PIK3R3, PIK3R1, PIK3R2) by dephosphorylation.
- PDCD1 activates PPP2CB group (PPP2CB, PPP2CA, PPP2R1A, PPP2R1B, PPP2R2C, PPP2R2B, PPP2R2A, PPP2R2D, PPP2R3C, PPP2R3A, PPP2R5A, PPP2R5D, PPP2R5B, 139009144 [PPP2R5], 139010083 [PPP2R5], 139012573 [PPP2R5]).
- PPP2CB group inhibits AKT2/AKT3/AKT1 by dephosphorylation.
- AKT2/AKT3/AKT1 inhibits GSK3B by phosphorylation.
- AKT2/AKT3/AKT1 activates MAP3K8 by phosphorylation.
- MAP3K8 activates MAP3K14 by phosphorylation.
- MAP3K14 activates the complex of IKBKB + CHUK by phosphorylation.
- GSK3B inhibits NFATC2/NFATC1/NFATC3 by phosphorylation.
- PIK3CD group is linked to AKT2/AKT3/AKT1 via Phosphatidylinositol-3,4,5-trisphosphate.
- PIK3CD group is linked to PDPK1 (relation type not given).
- PDPK1 activates AKT2/AKT3/AKT1 by phosphorylation.
- BCL10 binds MAP3K7.
- MAP2K7 activates MAP3K7 and MAPK10/MAPK9/MAPK8 by phosphorylation.
- MAPK10/MAPK9/MAPK8 activates FOS/JUN by phosphorylation.
- ICOS activates PIK3CD group.
- CD28 activates GRB2 and PIK3CD group.

[Genes]
- PIK3CD (139002846): (RefSeq) phosphatidylinositol 4,5-bisphosphate 3-kinase catalytic subunit delta isoform isoform X1 [K00922; EC 2.7.1.153]
- PIK3CA (139004081): (RefSeq) phosphatidylinositol 4,5-bisphosphate 3-kinase catalytic subunit alpha isoform [K00922; EC 2.7.1.153]
- PIK3CB (139022390): (RefSeq) phosphatidylinositol 4,5-bisphosphate 3-kinase catalytic subunit beta isoform isoform X1 [K00922; EC 2.7.1.153]
- PLCG1 (139014149): (RefSeq) 1-phosphatidylinositol 4,5-bisphosphate phosphodiesterase gamma-1 isoform X1 [K01116; EC 3.1.4.11]
- CDK4 (139006971): cyclin-dependent kinase 4 [K02089; EC 2.7.11.22]
- NFKB1 (138992969): nuclear factor NF-kappa-B p105 subunit [K02580]
- NFKBIB (138996962): NF-kappa-B inhibitor beta [K02581]
- PIK3R3 (139003233): (RefSeq) phosphatidylinositol 3-kinase regulatory subunit gamma [K02649]
- PIK3R1 (139008634): (RefSeq) phosphatidylinositol 3-kinase regulatory subunit alpha isoform X1 [K02649]
- PIK3R2 (139011132): (RefSeq) phosphatidylinositol 3-kinase regulatory subunit beta [K02649]
- HRAS (139018599): (RefSeq) GTPase HRas isoform X1 [K02833]
- GSK3B (139003875): glycogen synthase kinase 3 beta [K03083; EC 2.7.11.26]
- SOS2 (139013792): son of sevenless [K03099]
- SOS1 (139019838): son of sevenless [K03099]
- TNF (139013297): tumor necrosis factor isoform X1 [K03156]
- PPP2R1A (138999660): serine/threonine-protein phosphatase 2A regulatory subunit A [K03456]
- PPP2R1B (139017526): serine/threonine-protein phosphatase 2A regulatory subunit A [K03456]
- PPP3CA (138993020): serine/threonine-protein phosphatase 2B catalytic subunit [K04348; EC 3.1.3.16]
- PPP3CC (139011196): serine/threonine-protein phosphatase 2B catalytic subunit [K04348; EC 3.1.3.16]
- PPP3CB (139022023): serine/threonine-protein phosphatase 2B catalytic subunit [K04348; EC 3.1.3.16]
- RASGRP1 (139017186): RAS guanyl-releasing protein 1 [K04350]
- PPP2R2C (138997778): serine/threonine-protein phosphatase 2A regulatory subunit B [K04354]
- PPP2R2B (139010353): serine/threonine-protein phosphatase 2A regulatory subunit B [K04354]
- PPP2R2A (139011222): serine/threonine-protein phosphatase 2A regulatory subunit B [K04354]
- PPP2R2D (139021665): serine/threonine-protein phosphatase 2A regulatory subunit B [K04354]
- GRB2 (138994590): (RefSeq) growth factor receptor-bound protein 2 isoform X1 [K04364]
- RAF1 (139022440): RAF proto-oncogene serine/threonine-protein kinase [K04366; EC 2.7.11.1]
- MAP2K1 (139013923): mitogen-activated protein kinase kinase 1 [K04368; EC 2.7.12.2]
- MAP2K2 (139010841): mitogen-activated protein kinase kinase 2 [K04369; EC 2.7.12.2]
- MAPK1 (138997965): mitogen-activated protein kinase 1/3 [K04371; EC 2.7.11.24]
- MAPK3 (139009286): mitogen-activated protein kinase 1/3 [K04371; EC 2.7.11.24]
- FOS (139011136): (RefSeq) LOW QUALITY PROTEIN: protein c-Fos [K04379]
- PPP2CB (139005971): (RefSeq) serine\/threonine-protein phosphatase 2A catalytic subunit beta isoform [K04382; EC 3.1.3.16]
- PPP2CA (139010486): (RefSeq) serine\/threonine-protein phosphatase 2A catalytic subunit alpha isoform [K04382; EC 3.1.3.16]
- CDC42 (139002967): (RefSeq) cell division control protein 42 homolog isoform X1 [K04393]
- PAK1 (139017363): (RefSeq) serine\/threonine-protein kinase PAK 1 [K04409; EC 2.7.11.1]
- PAK2 (139003955): p21-activated kinase 2 [K04410; EC 2.7.11.1]
- MAP3K8 (139019663): mitogen-activated protein kinase kinase kinase 8 [K04415; EC 2.7.11.25]
- MAP3K7 (139012324): mitogen-activated protein kinase kinase kinase 7 [K04427; EC 2.7.11.25]
- MAP2K7 (139011252): mitogen-activated protein kinase kinase 7 [K04431; EC 2.7.12.2]
- MAPK10 (138993863): mitogen-activated protein kinase 8/9/10 (c-Jun N-terminal kinase) [K04440; EC 2.7.11.24]
- MAPK9 (139011301): mitogen-activated protein kinase 8/9/10 (c-Jun N-terminal kinase) [K04440; EC 2.7.11.24]
- MAPK8 (139022111): mitogen-activated protein kinase 8/9/10 (c-Jun N-terminal kinase) [K04440; EC 2.7.11.24]
- MAPK11 (139005829): p38 MAP kinase [K04441; EC 2.7.11.24]
- MAPK12 (139007681): p38 MAP kinase [K04441; EC 2.7.11.24]
- MAPK13 (139012572): p38 MAP kinase [K04441; EC 2.7.11.24]
- MAPK14 (139012574): p38 MAP kinase [K04441; EC 2.7.11.24]
- NFATC1 (139013961): nuclear factor of activated T-cells, cytoplasmic 1 [K04446]
- JUN (139003413): transcription factor AP-1 [K04448]
- AKT2 (138997067): RAC serine/threonine-protein kinase [K04456; EC 2.7.11.1]
- AKT3 (138999269): RAC serine/threonine-protein kinase [K04456; EC 2.7.11.1]
- AKT1 (139008629): RAC serine/threonine-protein kinase [K04456; EC 2.7.11.1]
- MAP3K14 (138994259): mitogen-activated protein kinase kinase kinase 14 [K04466; EC 2.7.11.25]
- CHUK (139021820): inhibitor of nuclear factor kappa-B kinase subunit alpha [K04467; EC 2.7.11.10]
- RHOA (138992454): (RefSeq) transforming protein RhoA [K04513]
- 139017424: transforming protein RhoA-like isoform X1 [K04513]
- IFNG (139005391): (RefSeq) interferon gamma [K04687]
- NFKBIA (139018949): (RefSeq) NF-kappa-B inhibitor alpha [K04734]
- RELA (139018756): transcription factor p65 [K04735]
- CSF2 (139011682): granulocyte-macrophage colony-stimulating factor [K05427]
- IL5 (139010500): interleukin-5 [K05428]
- IL2 (139011700): (RefSeq) interleukin-2 [K05429]
- IL4 (139010119): interleukin-4 [K05430]
- IL10 (138995573): (RefSeq) interleukin-10 [K05443]
- PTPN6 (139007381): tyrosine-protein phosphatase non-receptor type 6 [K05697; EC 3.1.3.48]
- FYN (139012247): (RefSeq) tyrosine-protein kinase Fyn isoform X1 [K05703; EC 2.7.10.2]
- VAV3 (138996065): guanine nucleotide exchange factor VAV [K05730]
- VAV1 (139010907): guanine nucleotide exchange factor VAV [K05730]
- VAV2 (139020642): guanine nucleotide exchange factor VAV [K05730]
- PAK6 (139017052): p21-activated kinase 6 [K05735; EC 2.7.11.1]
- PAK5 (139013698): p21-activated kinase 5 [K05736; EC 2.7.11.1]
- LCK (139003124): lymphocyte cell-specific protein tyrosine kinase [K05856; EC 2.7.10.2]
- PPP3R1 (139019962): serine/threonine-protein phosphatase 2B regulatory subunit [K06268]
- PPP3R2 (139020463): serine/threonine-protein phosphatase 2B regulatory subunit [K06268]
- PDPK1 (139009153): (RefSeq) 3-phosphoinositide-dependent protein kinase 1 isoform X1 [K06276; EC 2.7.11.1]
- CD3D (139017562): T-cell surface glycoprotein CD3 delta chain [K06450]
- CD3E (139017560): T-cell surface glycoprotein CD3 epsilon chain isoform X1 [K06451]
- CD3G (139018326): T-cell surface glycoprotein CD3 gamma chain [K06452]
- CD247 (138995550): CD3Z antigen, zeta polypeptide [K06453]
- CD4 (139005705): T-cell surface glycoprotein CD4 [K06454]
- CD8A (139020075): T-cell surface glycoprotein CD8 alpha chain [K06458]
- CD8B (139019495): T-cell surface glycoprotein CD8 beta chain [K06459]
- CD28 (139014946): (RefSeq) T-cell-specific surface glycoprotein CD28 isoform X1 [K06470]
- PTPRC (138999316): receptor-type tyrosine-protein phosphatase C [K06478; EC 3.1.3.48]
- CTLA4 (139015516): cytotoxic T-lymphocyte-associated protein 4 [K06538]
- ICOS (139014947): inducible T-cell co-stimulator [K06713]
- PDCD1 (139015618): programmed cell death protein 1 [K06744]
- IKBKB (139006025): inhibitor of nuclear factor kappa-B kinase subunit beta [K07209; EC 2.7.11.10]
- PTPN11 (138997895): tyrosine-protein phosphatase non-receptor type 11 [K07293; EC 3.1.3.48]
- ZAP70 (139020166): tyrosine-protein kinase ZAP-70 [K07360; EC 2.7.10.2]
- LCP2 (139010232): lymphocyte cytosolic protein 2 [K07361]
- LAT (139008326): linker for activation of T cells family member 1 [K07362]
- ITK (139010279): IL2-inducible T-cell kinase [K07363; EC 2.7.10.2]
- TEC (138996075): tyrosine-protein kinase Tec [K07364; EC 2.7.10.2]
- NCK1 (139022380): NCK adaptor protein 1 [K07365]
- GRAP2 (139007584): GRB2-related adaptor protein 2 [K07366]
- CARD11 (139010160): caspase recruitment domain-containing protein 11 [K07367]
- BCL10 (139003513): B-cell CLL/lymphoma 10 [K07368]
- MALT1 (139013907): mucosa-associated lymphoid tissue lymphoma translocation protein 1 [K07369; EC 3.4.22.-]
- KRAS (139007267): (RefSeq) GTPase KRas isoform X1 [K07827]
- NRAS (138995405): (RefSeq) GTPase NRas [K07828]
- PPP2R3C (139018923): serine/threonine-protein phosphatase 2A regulatory subunit B'' [K11583]
- PPP2R3A (139022376): serine/threonine-protein phosphatase 2A regulatory subunit B'' [K11583]
- PPP2R5A (138995808): serine/threonine-protein phosphatase 2A regulatory subunit B' [K11584]
- 139009144: serine/threonine-protein phosphatase 2A regulatory subunit B' [K11584]
- 139010083: serine/threonine-protein phosphatase 2A regulatory subunit B' [K11584]
- PPP2R5D (139012505): serine/threonine-protein phosphatase 2A regulatory subunit B' [K11584]
- 139012573: serine/threonine-protein phosphatase 2A regulatory subunit B' [K11584]
- PPP2R5B (139018722): serine/threonine-protein phosphatase 2A regulatory subunit B' [K11584]
- DLG1 (139003965): disks large protein 1 [K12076]
- NFATC2 (139013618): nuclear factor of activated T-cells, cytoplasmic 2 [K17332]
- NFATC3 (138996745): nuclear factor of activated T-cells, cytoplasmic 3 [K17333]
- PRKCQ (138992676): novel protein kinase C theta type [K18052; EC 2.7.11.13]
- CBLB (139003815): (RefSeq) E3 ubiquitin-protein ligase CBL-B isoform X1 [K22517; EC 2.3.2.27]

This pathway is T cell receptor signaling pathway - Myotis yumanensis (Yuma myotis).
KEGG pathway myum04660
Class: Organismal Systems > Immune system
